Valine, leucine and isoleucine degradation - Roseomonas fluvialis
KEGG pathway rfl00280
Organism: Roseomonas fluvialis (Prokaryotes > Bacteria > Alphaproteobacteria > Roseomonas)
The steps and any description are KEGG's general ones. This genome's genes are matched to them by orthology.
Only part of this genome's gene assignments is listed here.
Class: Metabolism > Amino acid metabolism

Leucine degradation, leucine => acetoacetate + acetyl-CoA (module M00036, partly present):
1. L-Leucine <=> 4-Methyl-2-oxopentanoate. L-Leucine + 2-Oxoglutarate <=> 4-Methyl-2-oxopentanoate + L-Glutamate (R01090, EC 2.6.1.42). Catalysed by branched-chain amino acid aminotransferase: ilvK (Rmf_44330), Rmf_46750, Rmf_48560.
2. 4-Methyl-2-oxopentanoate + Enzyme N6-(lipoyl)lysine => [Dihydrolipoyllysine-residue (2-methylpropanoyl)transferase] S-(3-methylbutanoyl)dihydrolipoyllysine. Reaction R07601 then R07602.
3. [Dihydrolipoyllysine-residue (2-methylpropanoyl)transferase] S-(3-methylbutanoyl)dihydrolipoyllysine => 3-Methylbutanoyl-CoA + Enzyme N6-(dihydrolipoyl)lysine. Reaction R04097.
4. Enzyme N6-(dihydrolipoyl)lysine => Enzyme N6-(lipoyl)lysine. Enzyme N6-(dihydrolipoyl)lysine + NAD+ <=> Enzyme N6-(lipoyl)lysine + NADH + H+ (R07618, EC 1.8.1.4). Catalysed by dihydrolipoyl dehydrogenase: Rmf_32170, lpdA (Rmf_44260).
5. From the product of step 3: 3-Methylbutanoyl-CoA => 3-Methylcrotonyl-CoA. 3-Methylbutanoyl-CoA + FAD <=> 3-Methylcrotonyl-CoA + FADH2 (R04095, EC 1.3.8.4). Catalysed by isovaleryl-CoA dehydrogenase: acd_2 (Rmf_11370).
6. 3-Methylcrotonyl-CoA => 3-Methylglutaconyl-CoA. ATP + 3-Methylcrotonyl-CoA + HCO3- <=> ADP + Orthophosphate + 3-Methylglutaconyl-CoA (R04138, EC 6.4.1.4). Catalysed by 3-methylcrotonyl-CoA carboxylase alpha subunit: mccA (Rmf_11390); 3-methylcrotonyl-CoA carboxylase beta subunit: accB_1 (Rmf_11380).
7. 3-Methylglutaconyl-CoA <=> (S)-3-Hydroxy-3-methylglutaryl-CoA. (S)-3-Hydroxy-3-methylglutaryl-CoA <=> 3-Methylglutaconyl-CoA + H2O (R02085, EC 4.2.1.18). Catalysed by methylglutaconyl-CoA hydratase: Rmf_28940.
8. (S)-3-Hydroxy-3-methylglutaryl-CoA => Acetoacetate. (S)-3-Hydroxy-3-methylglutaryl-CoA <=> Acetyl-CoA + Acetoacetate (R01360, EC 4.1.3.4). Catalysed by hydroxymethylglutaryl-CoA lyase: hmgL (Rmf_48950).

Further reactions:
- (S)-Methylmalonyl-CoA <=> (R)-Methylmalonyl-CoA. (R)-Methylmalonyl-CoA <=> (S)-Methylmalonyl-CoA (R02765, EC 5.1.99.1). Catalysed by methylmalonyl-CoA/ethylmalonyl-CoA epimerase: Rmf_33860.
- 2-Methylbut-2-enoyl-CoA => (2S,3S)-3-Hydroxy-2-methylbutanoyl-CoA. (2S,3S)-3-Hydroxy-2-methylbutanoyl-CoA <=> 2-Methylbut-2-enoyl-CoA + H2O (R04204, EC 4.2.1.17). Catalysed by enoyl-CoA hydratase: Rmf_52660.
- 2-Methylacetoacetyl-CoA => Propanoyl-CoA + Acetyl-CoA. Propanoyl-CoA + Acetyl-CoA <=> CoA + 2-Methylacetoacetyl-CoA (R00927, EC 2.3.1.16). Catalysed by acetyl-CoA acyltransferase: Rmf_00130.
- Acetyl-CoA <=> Acetoacetyl-CoA. 2 Acetyl-CoA <=> CoA + Acetoacetyl-CoA (R00238, EC 2.3.1.16, 2.3.1.9). Catalysed by acetyl-CoA C-acetyltransferase: Rmf_00130, Rmf_06850, phbA (Rmf_07030), Rmf_24690.
- 2-Methylprop-2-enoyl-CoA => (S)-3-Hydroxyisobutyryl-CoA. 2-Methylprop-2-enoyl-CoA + H2O <=> (S)-3-Hydroxyisobutyryl-CoA (R04224, EC 4.2.1.17). Catalysed by enoyl-CoA hydratase: Rmf_52660.
- (S)-3-Hydroxyisobutyrate <=> (S)-Methylmalonate semialdehyde. (S)-3-Hydroxyisobutyrate + NAD+ <=> (S)-Methylmalonate semialdehyde + NADH + H+ (R05066, EC 1.1.1.31). Catalysed by 3-hydroxyisobutyrate dehydrogenase: mmsB_1 (Rmf_02810), Rmf_21010, mmsB_2 (Rmf_25870).
- (S)-Methylmalonate semialdehyde => Methylmalonate. (S)-Methylmalonate semialdehyde + NAD+ + H2O <=> Methylmalonate + NADH + H+ (R03869, EC 1.2.1.3). Catalysed by aldehyde dehydrogenase (NAD+): Rmf_19180, Rmf_21020.
- 3-Methylcrotonyl-CoA <=> 3-Hydroxyisovaleryl-CoA. 3-Hydroxyisovaleryl-CoA <=> 3-Methylcrotonyl-CoA + H2O (R04137, EC 4.2.1.17). Catalysed by enoyl-CoA hydratase: Rmf_52660.
- Acetoacetate <=> Acetoacetyl-CoA. Succinyl-CoA + Acetoacetate <=> Succinate + Acetoacetyl-CoA (R00410, EC 2.8.3.5). Catalysed by 3-oxoacid CoA-transferase subunit A: pcaI (Rmf_47040); 3-oxoacid CoA-transferase subunit B: Rmf_47050.
- L-Valine <=> 3-Methyl-2-oxobutanoic acid. L-Valine + 2-Oxoglutarate <=> 3-Methyl-2-oxobutanoic acid + L-Glutamate (R01214, EC 2.6.1.42). Catalysed by branched-chain amino acid aminotransferase: ilvK, Rmf_46750, Rmf_48560.
- L-Isoleucine <=> (S)-3-Methyl-2-oxopentanoic acid. L-Isoleucine + 2-Oxoglutarate <=> (S)-3-Methyl-2-oxopentanoic acid + L-Glutamate (R02199, EC 2.6.1.42). Catalysed by branched-chain amino acid aminotransferase: ilvK, Rmf_46750, Rmf_48560.
- L-3-Aminoisobutanoate <=> (S)-Methylmalonate semialdehyde. L-Alanine + (S)-Methylmalonate semialdehyde <=> Pyruvate + L-3-Aminoisobutanoate (R04187, EC 2.6.1.18). Catalysed by beta-alanine--pyruvate transaminase: Rmf_05220.
